Organism: Lacicoccus qingdaonensis. Proteins placed by automatic annotation (unreviewed entries).

Sub-pathway: L-homoserine from L-aspartate
Step 1 of 3: aspartate kinase (EC 2.7.2.4). Genes: SAMN05216216_101301 (A0A1G9AK54)
  L-aspartate + ATP = 4-phospho-L-aspartate + ADP [RHEA:23776]
Step 2 of 3: aspartate-semialdehyde dehydrogenase (EC 1.2.1.11). Genes: asd (SAMN05216216_10435, A0A1G9CE56)
  L-aspartate 4-semialdehyde + phosphate + NADP(+) = 4-phospho-L-aspartate + NADPH + H(+) [RHEA:24284]
Step 3 of 3: homoserine dehydrogenase (EC 1.1.1.3). Genes: SAMN05216216_101302 (A0A1G9ALJ7)
  L-homoserine + NADP(+) = L-aspartate 4-semialdehyde + NADPH + H(+) [RHEA:15761]

Sub-pathway: O-acetyl-L-homoserine from L-homoserine
Step 1 of 1: homoserine O-acetyltransferase (EC 2.3.1.31). Genes: metAA (SAMN05216216_10373, A0A1G9BQZ8)
  L-homoserine + acetyl-CoA = O-acetyl-L-homoserine + CoA [RHEA:13701]

Pathway: L-methionine biosynthesis via de novo pathway (amino-acid biosynthesis) in Lacicoccus qingdaonensis.
